Alanine and Aspartate Metabolism in Bacillus acidiproducens DSM 23148
Subsystem of EMBL GEMs Bacillus acidiproducens DSM 23148, a genome-scale metabolic model of Bacillus acidiproducens DSM 23148. It holds 6 reactions and 7 genes.
The model file names no subsystems; reactions are grouped by the subsystem or pathway that their identifiers have in BiGG, VMH, KEGG or MetaCyc, so a group may be only a fragment of its pathway.

- L-Alanine <=> D-Alanine in the cytosol. Alanine racemase (EC 5.1.1.1), encoded by WP_018664763.1.
- L-Asparagine + H2O => L-Aspartate + Ammonium in the periplasm. L-asparaginase (EC 3.5.1.38), no gene assigned.
- L-Asparagine + H2O => L-Aspartate + Ammonium in the cytosol. L-asparaginase (EC 3.5.1.38), encoded by WP_026314470.1.
- L-Aspartate + ATP + L-Glutamine + H2O => AMP + L-Asparagine + L-Glutamate + H+ + Diphosphate in the cytosol. Asparagine synthase (glutamine-hydrolysing) (EC 6.3.5.4), encoded by WP_018661325.1 or WP_018664010.1.
- 2-Oxoglutarate + L-Aspartate <=> L-Glutamate + Oxaloacetate in the cytosol. Aspartate transaminase (EC 2.6.1.1), encoded by WP_018660348.1 or WP_018664555.1.
- L-Aspartate + H2O + O2 => Hydrogen peroxide + Ammonium + Oxaloacetate in the cytosol. L-aspartate oxidase (EC 1.4.3.2), encoded by WP_018664694.1.